Organism: Helicobacter ganmani. Proteins placed by automatic annotation (unreviewed entries).

Sub-pathway: UDP-N-acetyl-alpha-D-glucosamine from N-acetyl-alpha-D-glucosamine 1-phosphate
Step 1 of 1: UDP-N-acetylglucosamine diphosphorylase (EC 2.7.7.23); glucosamine-1-phosphate N-acetyltransferase (EC 2.3.1.157). Genes: glmU (CQA43_00175, A0A3D8II01)
  N-acetyl-alpha-D-glucosamine 1-phosphate + UTP + H(+) = UDP-N-acetyl-alpha-D-glucosamine + diphosphate [RHEA:13509]
  alpha-D-glucosamine 1-phosphate + acetyl-CoA = N-acetyl-alpha-D-glucosamine 1-phosphate + CoA + H(+) [RHEA:13725]

Pathway: UDP-N-acetyl-alpha-D-glucosamine biosynthesis (nucleotide-sugar biosynthesis) in Helicobacter ganmani.
